MapMan bin: External stimuli response > virus > tobamovirus multiplication > replication host factor (TOM2B)
Species: Cardamine hirsuta
Database: MapMan bin assignment (PLAZA 5.0)
Identifier: 26.11.2.3
Parent bin: External stimuli response > virus > tobamovirus multiplication

Genes assigned to this bin (1):
- CARHR031750
